Organism: Parasphingopyxis marina. Proteins placed by automatic annotation (unreviewed entries).

Member: 3-deoxy-8-phosphooctulonate synthase (EC 2.5.1.55). Genes: kdsA (H6P80_11755, A0A842HZB4)
  D-arabinose 5-phosphate + phosphoenolpyruvate + H2O = 3-deoxy-alpha-D-manno-2-octulosonate-8-phosphate + phosphate [RHEA:14053]

Pathway: lipopolysaccharide biosynthesis (bacterial outer membrane biogenesis) in Parasphingopyxis marina.
